Mitochondrial fatty acid beta-oxidation in Sapayoa aenigma

Class: Lipid metabolism. Proteins placed by automatic annotation (unreviewed entries).

Member: medium-chain acyl-CoA dehydrogenase (EC 1.3.8.7). Genes: Acadm (SAPAEN_R04678, A0A7K7SGZ9)
  hexanoyl-CoA + oxidized [electron-transfer flavoprotein] + H(+) = (2E)-hexenoyl-CoA + reduced [electron-transfer flavoprotein] [RHEA:43464]
  oxidized [electron-transfer flavoprotein] + hexadecanoyl-CoA + H(+) = (2E)-hexadecenoyl-CoA + reduced [electron-transfer flavoprotein] [RHEA:43448]
  tetradecanoyl-CoA + oxidized [electron-transfer flavoprotein] + H(+) = (2E)-tetradecenoyl-CoA + reduced [electron-transfer flavoprotein] [RHEA:47316]
  dodecanoyl-CoA + oxidized [electron-transfer flavoprotein] + H(+) = (2E)-dodecenoyl-CoA + reduced [electron-transfer flavoprotein] [RHEA:47296]
  a medium-chain 2,3-saturated fatty acyl-CoA + oxidized [electron-transfer flavoprotein] + H(+) = a medium-chain (2E)-enoyl-CoA + reduced [electron-transfer flavoprotein] [RHEA:14477]
  pentanoyl-CoA + oxidized [electron-transfer flavoprotein] + H(+) = (2E)-pentenoyl-CoA + reduced [electron-transfer flavoprotein] [RHEA:43456]
  decanoyl-CoA + oxidized [electron-transfer flavoprotein] + H(+) = (2E)-decenoyl-CoA + reduced [electron-transfer flavoprotein] [RHEA:48176]
  octanoyl-CoA + oxidized [electron-transfer flavoprotein] + H(+) = (2E)-octenoyl-CoA + reduced [electron-transfer flavoprotein] [RHEA:48180]
Member: long-chain-acyl-CoA dehydrogenase (EC 1.3.8.8). Genes: Acadl (SAPAEN_R05219, A0A7K7T0Z4)
  hexanoyl-CoA + oxidized [electron-transfer flavoprotein] + H(+) = (2E)-hexenoyl-CoA + reduced [electron-transfer flavoprotein] [RHEA:43464]
  oxidized [electron-transfer flavoprotein] + hexadecanoyl-CoA + H(+) = (2E)-hexadecenoyl-CoA + reduced [electron-transfer flavoprotein] [RHEA:43448]
  tetradecanoyl-CoA + oxidized [electron-transfer flavoprotein] + H(+) = (2E)-tetradecenoyl-CoA + reduced [electron-transfer flavoprotein] [RHEA:47316]
  dodecanoyl-CoA + oxidized [electron-transfer flavoprotein] + H(+) = (2E)-dodecenoyl-CoA + reduced [electron-transfer flavoprotein] [RHEA:47296]
  decanoyl-CoA + oxidized [electron-transfer flavoprotein] + H(+) = (2E)-decenoyl-CoA + reduced [electron-transfer flavoprotein] [RHEA:48176]
  octanoyl-CoA + oxidized [electron-transfer flavoprotein] + H(+) = (2E)-octenoyl-CoA + reduced [electron-transfer flavoprotein] [RHEA:48180]
  a long-chain 2,3-saturated fatty acyl-CoA + oxidized [electron-transfer flavoprotein] + H(+) = a long-chain (2E)-enoyl-CoA + reduced [electron-transfer flavoprotein] [RHEA:17721]
  oxidized [electron-transfer flavoprotein] + (9Z)-octadecenoyl-CoA + H(+) = (2E,9Z)-octadecadienoyl-CoA + reduced [electron-transfer flavoprotein] [RHEA:47300]
  eicosanoyl-CoA + oxidized [electron-transfer flavoprotein] + H(+) = (2E)-eicosenoyl-CoA + reduced [electron-transfer flavoprotein] [RHEA:47236]
  octadecanoyl-CoA + oxidized [electron-transfer flavoprotein] + H(+) = (2E)-octadecenoyl-CoA + reduced [electron-transfer flavoprotein] [RHEA:47240]
  docosanoyl-CoA + oxidized [electron-transfer flavoprotein] + H(+) = (2E)-docosenoyl-CoA + reduced [electron-transfer flavoprotein] [RHEA:47228]
  (5Z)-tetradecenoyl-CoA + oxidized [electron-transfer flavoprotein] + H(+) = (2E,5Z)-tetradecadienoyl-CoA + reduced [electron-transfer flavoprotein] [RHEA:47448]
  tetracosanoyl-CoA + oxidized [electron-transfer flavoprotein] + H(+) = (2E)-tetracosenoyl-CoA + reduced [electron-transfer flavoprotein] [RHEA:47232]
